Organism: Desulfobacula toluolica Tol2. Proteins placed by automatic annotation (unreviewed entries).

Member: preQ1 synthase (EC 1.7.1.13). Genes: queF (TOL2_C36070, K0NBN6)
  7-aminomethyl-7-carbaguanine + 2 NADP(+) = 7-cyano-7-carbaguanine + 2 NADPH + 3 H(+) [RHEA:13409]
Member: tRNA-guanosine(34) preQ1 transglycosylase (EC 2.4.2.29). Genes: tgt (TOL2_C33810, K0NNH5)
  7-aminomethyl-7-carbaguanine + guanosine(34) in tRNA = 7-aminomethyl-7-carbaguanosine(34) in tRNA + guanine [RHEA:24104]
Member: S-adenosylmethionine:tRNA ribosyltransferase-isomerase (EC 2.4.99.17). Genes: queA (TOL2_C33820, K0NBA5)
  7-aminomethyl-7-carbaguanosine(34) in tRNA + S-adenosyl-L-methionine = epoxyqueuosine(34) in tRNA + adenine + L-methionine + 2 H(+) [RHEA:32155]
Member: epoxyqueuosine reductase (EC 1.17.99.6). Genes: queH (TOL2_C24440, K0NI44)
  epoxyqueuosine(34) in tRNA + AH2 = queuosine(34) in tRNA + A + H2O [RHEA:32159]

Pathway: tRNA-queuosine biosynthesis (trna modification) in Desulfobacula toluolica Tol2.
